Vesicle trafficking > post-Golgi trafficking > vesicle tethering > HOPS/CORVET tethering complexes > component VPS33
Solanum lycopersicum, MapMan bin assignment (PLAZA 5.0)

Identifier: 22.3.4.9.4
Parent bin: Vesicle trafficking > post-Golgi trafficking > vesicle tethering > HOPS/CORVET tethering complexes

Genes assigned to this bin (1):
- LOC101263813 (vacuolar protein-sorting-associated protein 33 homolog)
